Organism: Chlamydomonas reinhardtii
Source: MapMan bin assignment (MapMan 3, JGI v5.5)

Isoprenoids (1):
CHLRE_09g393400v5

MapMan bin: hormone metabolism > brassinosteroid > synthesis-degradation > sterols > SMT2;secondary metabolism
Parent bin: hormone metabolism > brassinosteroid > synthesis-degradation > sterols
Child terms with annotated genes: hormone metabolism > brassinosteroid > synthesis-degradation > sterols > SMT2;secondary metabolism > isoprenoids (1)
